Aminobenzoate degradation in Faecalibacillus faecis
Subsystem of 2126739.4 (emmamglass/ProbioticsAndWomensHealth), a genome-scale metabolic model of Faecalibacillus faecis. It holds 4 reactions and 5 genes.
The model file names no subsystems; reactions are grouped by the subsystem or pathway that their identifiers have in BiGG, VMH, KEGG or MetaCyc, so a group may be only a fragment of its pathway.
Identifiers like apr:Apre_0986 are KEGG genes, often of other species, which seem to stand in for this genome's matching genes.

reaction | equation | compartment | EC | gene rule | PMID
Benzoyl phosphate phosphohydrolase | Benzoyl phosphate + H2O -> Benzoate + Phosphate + H+ | cytosol | 3.6.1.7 | apr:Apre_0986 | -
vanillin:NAD oxidoreductase | Vanillin + H2O + NAD <-> Vanillate + NADH + 2 H+ | cytosol | 1.2.1.67 | pstg:E8M01_18255 or phr:C6569_00880 | -
Acylamide aminohydrolase | Benzamide + H2O -> NH3 + Benzoate | cytosol | 3.5.1.4 | lagg:B0E33_10030 | -
4-Hydroxybenzoate Carboxy-Lyase (Phenol-Forming) | 4-Hydroxybenzoate + H+ -> Phenol + CO2 | cytosol | 4.1.1.61 | cvo:CVOL_0734 | -